Pathway: Xylene degradation - Paraburkholderia caledonica
KEGG pathway pcj00622
Organism: Paraburkholderia caledonica (Prokaryotes > Bacteria > Betaproteobacteria > Paraburkholderia)
Derived from the reference map by orthology, which does not show that the pathway is active here.
Only part of this genome's gene assignments is listed here.
Class: Metabolism > Xenobiotics biodegradation and metabolism

[Benzoate degradation, benzoate => catechol / methylbenzoate => methylcatechol (module M00551, complete in this genome)]
1. Benzoate => (1R,6S)-1,6-Dihydroxycyclohexa-2,4-diene-1-carboxylate. Benzoate + NADH + H+ + Oxygen <=> (1R,6S)-1,6-Dihydroxycyclohexa-2,4-diene-1-carboxylate + NAD+ (R05621, EC 1.14.12.10). Catalysed by benzoate/toluate 1,2-dioxygenase subunit beta: benB (CUJ87_08360).
2. (1R,6S)-1,6-Dihydroxycyclohexa-2,4-diene-1-carboxylate => Catechol. (1R,6S)-1,6-Dihydroxycyclohexa-2,4-diene-1-carboxylate + NAD+ <=> Catechol + NADH + CO2 + H+ (R00813, EC 1.3.1.25). Catalysed by dihydroxycyclohexadiene carboxylate dehydrogenase: benD (CUJ87_08370).
3. New starting compound: Toluate => cis-1,2-Dihydroxy-4-methylcyclohexa-3,5-diene-1-carboxylate. Toluate + Oxygen + NADH + H+ <=> cis-1,2-Dihydroxy-4-methylcyclohexa-3,5-diene-1-carboxylate + NAD+ (R05290, EC 1.14.12.-). Catalysed by benzoate/toluate 1,2-dioxygenase subunit beta: benB.
4. cis-1,2-Dihydroxy-4-methylcyclohexa-3,5-diene-1-carboxylate => 4-Methylcatechol. cis-1,2-Dihydroxy-4-methylcyclohexa-3,5-diene-1-carboxylate + NAD+ <=> 4-Methylcatechol + CO2 + NADH + H+ (R05292, EC 1.3.1.67). Catalysed by dihydroxycyclohexadiene carboxylate dehydrogenase: benD.
5. New starting compound: o-Toluate => 1,2-Dihydroxy-6-methylcyclohexa-3,5-dienecarboxylate. o-Toluate + Oxygen + NADH + H+ <=> 1,2-Dihydroxy-6-methylcyclohexa-3,5-dienecarboxylate + NAD+ (R05428, EC 1.14.12.-). Catalysed by benzoate/toluate 1,2-dioxygenase subunit beta: benB.
6. 1,2-Dihydroxy-6-methylcyclohexa-3,5-dienecarboxylate => 2,3-Dihydroxytoluene. 1,2-Dihydroxy-6-methylcyclohexa-3,5-dienecarboxylate + NAD+ <=> 2,3-Dihydroxytoluene + NADH + CO2 + H+ (R05314, EC 1.3.1.68). Catalysed by dihydroxycyclohexadiene carboxylate dehydrogenase: benD.
7. New starting compound: m-Methylbenzoate => 1,6-Dihydroxy-5-methylcyclohexa-2,4-dienecarboxylate. m-Methylbenzoate + NADH + Oxygen + H+ <=> 1,6-Dihydroxy-5-methylcyclohexa-2,4-dienecarboxylate + NAD+ (R05665, EC 1.14.12.-). Catalysed by benzoate/toluate 1,2-dioxygenase subunit beta: benB.
8. 1,6-Dihydroxy-5-methylcyclohexa-2,4-dienecarboxylate => 2,3-Dihydroxytoluene. 1,6-Dihydroxy-5-methylcyclohexa-2,4-dienecarboxylate + NAD+ <=> 2,3-Dihydroxytoluene + CO2 + NADH + H+ (R05309, EC 1.3.1.-). Catalysed by dihydroxycyclohexadiene carboxylate dehydrogenase: benD.

[Further reactions]
  Toluate => cis-1,2-Dihydroxy-4-methylcyclohexa-3,5-diene-1-carboxylate. Toluate + Oxygen + NADPH + H+ <=> cis-1,2-Dihydroxy-4-methylcyclohexa-3,5-diene-1-carboxylate + NADP+ (R05291, EC 1.14.12.-). Catalysed by benzoate/toluate 1,2-dioxygenase subunit beta: benB.
  cis-1,2-Dihydroxy-4-methylcyclohexa-3,5-diene-1-carboxylate => 4-Methylcatechol. cis-1,2-Dihydroxy-4-methylcyclohexa-3,5-diene-1-carboxylate + NADP+ <=> 4-Methylcatechol + CO2 + NADPH + H+ (R05293, EC 1.3.1.67). Catalysed by dihydroxycyclohexadiene carboxylate dehydrogenase: benD.

[Modules complete in this genome]
  Benzoate degradation, benzoate => catechol / methylbenzoate => methylcatechol (M00551)
